Pentose phosphate pathway in Scutellaria baicalensis

Class: Carbohydrate degradation. Proteins placed by automatic annotation (unreviewed entries).

Sub-pathway: D-ribulose 5-phosphate from D-glucose 6-phosphate (oxidative stage)
Step 1 of 3: glucose-6-phosphate dehydrogenase (NADP(+)) (EC 1.1.1.49); glucose-6-phosphate dehydrogenase [NAD(P)(+)] (EC 1.1.1.363). Genes: G6PDH (B2BFH0)
  D-glucose 6-phosphate + NADP(+) = 6-phospho-D-glucono-1,5-lactone + NADPH + H(+) [RHEA:15841]
